A KEGG organism pathway
Organism: Pipistrellus kuhlii (Kuhl's pipistrelle) (Eukaryotes > Animals > Mammals > Chiroptera)
Projected from a reference pathway through KEGG orthologs, so not all of it need apply to this organism.

Interactions and regulation (reference wiring, genes placed by orthology)
  118727895 [ZAP70] activates LAT by phosphorylation.
  LAT activates PLCG1.
  PRKCQ activates CARD10/CARD11/CARD14 by phosphorylation.
  IL1B activates IL1R1.
  IL1R1 activates the complex of IRAK1/IRAK4 + MYD88 + TRAF6.
  The complex of IRAK1/IRAK4 + MYD88 + TRAF6 activates the complex of TAB1/TAB2/TAB3 + MAP3K7.
  SYK activates BTK by phosphorylation.
  The complex of BTK + BLNK activates PLCG2.
  PRKCB activates CARD10/CARD11/CARD14 by phosphorylation.
  TNF activates TNFRSF1A.
  TNFRSF1A activates the complex of TRAF2/TRAF5 + RIPK1.
  The complex of TRAF2/TRAF5 + RIPK1 activates the complex of TAB1/TAB2/TAB3 + MAP3K7.
  EDA activates EDAR.
  EDAR binds EDARADD.
  EDARADD binds TRAF6.
  TRAF6 activates the complex of TAB1/TAB2/TAB3 + MAP3K7.
  EDA activates EDA2R.
  EDA2R binds the complex of TRAF3 + TRAF6.
  The complex of TRAF3 + TRAF6 activates the complex of TAB1/TAB2/TAB3 + MAP3K7.
  BIRC2 ubiquitinates RIPK1.
  CYLD inhibits TRAF6.
  MAP3K7 activates IKBKB by phosphorylation.
  IKBKB phosphorylates NFKBIA.
  NFKBIA dissociates from the complex of NFKB1 + RELA.
  The complex of NFKB1 + RELA induces expression of BIRC2, XIAP, BCL2L1, BCL2, GADD45G/GADD45A/GADD45B, TRAF1/TRAF2, BCL2A1, NFKB2, CXCL8, IL1B, TNF, TNFAIP3, NFKBIA, PTGS2, 118726329 [CCL4], 118705328 [CXCL1_2_3] and VCAM1.
  NFKB1 induces expression of CFLAR.
  CD14 activates TLR4.
  TLR4 activates the complex of TIRAP + MYD88 and the complex of 118702792 [TIRP] + TICAM1.
  The complex of 118702792 [TIRP] + TICAM1 activates the complex of RIPK1 + TRAF6.
  The complex of RIPK1 + TRAF6 activates the complex of TAB1/TAB2/TAB3 + MAP3K7.
  The complex of TIRAP + MYD88 activates the complex of IRAK1/IRAK4 + TRAF6.
  The complex of IRAK1/IRAK4 + TRAF6 activates the complex of TAB1/TAB2/TAB3 + MAP3K7.
  TRIM25/118704430 [TRIM25] ubiquitinates RIGI.
  RIGI activates TRAF2/TRAF6.
  TRAF2/TRAF6 activates the complex of TAB1/TAB2/TAB3 + MAP3K7.
  PPP1R13L inhibits RELA.
  CD40LG activates CD40.
  CD40 binds TRAF6 and the complex of TRAF2 + TRAF3.
  The complex of TRAF2 + TRAF3 activates MAP3K14.
  MAP3K14 activates CHUK by phosphorylation.
  CHUK activates NFKB2 by phosphorylation.
  BIRC2 ubiquitinates TRAF3.
  CSNK2A1/CSNK2A2/CSNK2B phosphorylates NFKBIA.
  NFKBIA dissociates from the complex of NFKB1 + RELA.
  The complex of NFKB1 + RELA induces expression of BCL2L1 and BCL2A1.
  NFKBIA dissociates from the complex of NFKB1 + RELA.
  The complex of NFKB1 + RELA induces expression of PLAU and BCL2L1.
  TNFSF11 activates TNFRSF11A.
  TNFRSF11A binds the complex of TRAF6 + TRAF2.
  The complex of TRAF6 + TRAF2 activates MAP3K14 and the complex of TAB1/TAB2/TAB3 + MAP3K7.
  The complex of LTA + LTB activates LTBR.
  LTBR binds the complex of TRAF2 + TRAF5 and the complex of TRAF2 + TRAF3.
  The complex of TRAF2 + TRAF5 activates MAP3K14.
  MAP3K14 activates the complex of TAB1/TAB2/TAB3 + MAP3K7.
  The complex of TRAF2 + TRAF3 activates MAP3K14.
  TNFSF14 activates LTBR.
  TNFSF13B activates TNFRSF13C.
  TNFRSF13C binds the complex of TRAF2 + TRAF3.
  The complex of TRAF2 + TRAF3 activates MAP3K14 and BTK.
  BTK activates the complex of IKBKG + CHUK + IKBKB.
  EDA2R binds the complex of TRAF3 + TRAF6.
  The complex of TRAF3 + TRAF6 activates MAP3K14.
  The complex of RELB + NFKB2 induces expression of 118728056 [CCL13], CCL19, CCL21, CXCL12, TNFSF13B and ICAM1.

Genes
  PLCG1 (118708113): 1-phosphatidylinositol 4,5-bisphosphate phosphodiesterase gamma-1 isoform X1 [K01116; EC 3.1.4.11]
  PLAU (118719125): urokinase-type plasminogen activator isoform X1 [K01348; EC 3.4.21.73]
  BCL2 (118707440): apoptosis regulator Bcl-2 isoform X1 [K02161]
  BCL2A1 (118718007): bcl-2-related protein A1 isoform X1 [K02162]
  NFKB1 (118703354): nuclear factor NF-kappa-B p105 subunit isoform X1 [K02580]
  RIPK1 (118724462): receptor-interacting serine/threonine-protein kinase 1 isoform X1 [K02861; EC 2.7.11.1]
  CSNK2A1 (118708003): LOW QUALITY PROTEIN: casein kinase II subunit alpha [K03097; EC 2.7.11.1]
  CSNK2A2 (118720503): casein kinase II subunit alpha' isoform X1 [K03097; EC 2.7.11.1]
  CSNK2B (118705336): casein kinase II subunit beta [K03115]
  TNF (118716986): tumor necrosis factor [K03156]
  LTB (118716985): lymphotoxin beta (TNF superfamily, member 3) [K03157]
  TNFRSF1A (118728672): tumor necrosis factor receptor superfamily member 1A [K03158]
  LTBR (118728687): lymphotoxin beta receptor TNFR superfamily member 3 [K03159]
  CD40 (118707886): tumor necrosis factor receptor superfamily member 5 [K03160]
  CD40LG (118722067): tumor necrosis factor ligand superfamily member 5 [K03161]
  TRAF1 (118716109): TNF receptor-associated factor 1 isoform X1 [K03172]
  TRAF2 (118707045): TNF receptor-associated factor 2 [K03173; EC 2.3.2.27]
  TRAF3 (118714100): TNF receptor-associated factor 3 isoform X1 [K03174]
  TRAF6 (118712509): TNF receptor-associated factor 6 [K03175; EC 2.3.2.27]
  IL1R1 (118727943): interleukin 1 receptor type I [K04386]
  CD14 (118711536): monocyte differentiation antigen CD14 isoform X1 [K04391]
  GADD45G (118708686): growth arrest and DNA damage-inducible protein GADD45 gamma [K04402]
  GADD45A (118723504): growth arrest and DNA damage-inducible protein GADD45 alpha isoform X1 [K04402]
  GADD45B (118731305): growth arrest and DNA damage-inducible protein GADD45 beta [K04402]
  TAB1 (118728922): TGF-beta-activated kinase 1 and MAP3K7-binding protein 1 [K04403]
  TAB2 (118705059): TGF-beta-activated kinase 1 and MAP3K7-binding protein 2 isoform X1 [K04404]
  MAP3K7 (118705284): mitogen-activated protein kinase kinase kinase 7 isoform X1 [K04427; EC 2.7.11.25]
  MAP3K14 (118726383): mitogen-activated protein kinase kinase kinase 14 isoform X1 [K04466; EC 2.7.11.25]
  CHUK (118719404): inhibitor of nuclear factor kappa-B kinase subunit alpha isoform X1 [K04467; EC 2.7.11.10]
  NFKB2 (118718901): nuclear factor NF-kappa-B p100 subunit isoform X1 [K04469]
  IL1B (118717646): interleukin-1 beta isoform X1 [K04519]
  BCL2L1 (118707390): bcl-2-like protein 1 isoform X1 [K04570]
  CFLAR (118708993): CASP8 and FADD-like apoptosis regulator isoform X1 [K04724]
  XIAP (118722006): E3 ubiquitin-protein ligase XIAP [K04725; EC 2.3.2.27]
  ATM (118712974): serine-protein kinase ATM isoform X1 [K04728; EC 2.7.11.1]
  MYD88 (118715489): myeloid differentiation primary response protein MyD88 isoform X1 [K04729]
  IRAK1 (118706455): interleukin-1 receptor-associated kinase 1 isoform X1 [K04730; EC 2.7.11.1]
  IRAK4 (118728234): interleukin-1 receptor-associated kinase 4 isoform X1 [K04733; EC 2.7.11.1]
  NFKBIA (118726764): NF-kappa-B inhibitor alpha [K04734]
  RELA (118706879): transcription factor p65 isoform X1 [K04735]
  TNFRSF11A (118707437): tumor necrosis factor receptor superfamily member 11A [K05147]
  TNFRSF13C (118712047): tumor necrosis factor receptor superfamily member 13C [K05151]
  EDAR (118724576): tumor necrosis factor receptor superfamily member EDAR [K05162]
  EDA2R (118704742): tumor necrosis factor receptor superfamily member 27 [K05163]
  LBP (118708038): lipopolysaccharide-binding protein [K05399]
  LY96 (118718367): lymphocyte antigen 96 [K05400]
  TIRAP (118725638): toll-interleukin 1 receptor (TIR) domain-containing adaptor protein [K05403]
  118702792: TRIF-related adaptor molecule [K05409]
  LTA (118716991): lymphotoxin alpha (TNF superfamily, member 1) [K05468]
  TNFSF11 (118730609): tumor necrosis factor ligand superfamily member 11 [K05473]
  TNFSF13B (118728428): tumor necrosis factor ligand superfamily member 13B [K05476]
  TNFSF14 (118731256): tumor necrosis factor ligand superfamily member 14 [K05477]
  EDA (118704122): ectodysplasin-A [K05480]
  118705328: C-X-C motif chemokine 1/2/3 [K05505]
  CCL19 (118716382): C-C motif chemokine 19 [K05512]
  TICAM1 (118731340): TIR domain-containing adapter molecule 1 [K05842]
  LYN (118718271): tyrosine-protein kinase Lyn isoform X1 [K05854; EC 2.7.10.2]
  SYK (118708680): tyrosine-protein kinase SYK isoform X1 [K05855; EC 2.7.10.2]
  LCK (118723752): tyrosine-protein kinase Lck isoform X1 [K05856; EC 2.7.10.2]
  PLCG2 (118720533): 1-phosphatidylinositol 4,5-bisphosphate phosphodiesterase gamma-2 isoform X1 [K05859; EC 3.1.4.11]
  ICAM1 (118731218): intercellular adhesion molecule 1 [K06490]
  VCAM1 (118727448): vascular cell adhesion molecule 1 [K06527]
  IKBKB (118728482): inhibitor of nuclear factor kappa-B kinase subunit beta isoform X1 [K07209; EC 2.7.11.10]
  IKBKG (118706407): NF-kappa-B essential modulator isoform X1 [K07210]
  118727895: tyrosine-protein kinase ZAP-70 isoform X1 [K07360; EC 2.7.10.2]
  LAT (118704918): linker for activation of T cells family member 1 [K07362]
  CARD11 (118711504): caspase recruitment domain-containing protein 11 [K07367]
  BCL10 (118722736): B-cell CLL/lymphoma 10 [K07368]
  MALT1 (118708261): mucosa-associated lymphoid tissue lymphoma translocation protein 1 isoform X1 [K07369; EC 3.4.22.-]
  BTK (118720037): tyrosine-protein kinase BTK [K07370; EC 2.7.10.2]
  BLNK (118719337): B-cell linker protein isoform X1 [K07371]
  CYLD (118720578): ubiquitin carboxyl-terminal hydrolase CYLD isoform X1 [K08601; EC 3.4.19.12]
  RELB (118719699): transcription factor RelB isoform X1 [K09253]
  TRAF5 (118721522): TNF receptor-associated factor 5 isoform X1 [K09849]
  CXCL8 (118709059): interleukin-8 [K10030]
  CXCL12 (118732152): C-X-C motif chemokine 12 [K10031]
  PIDD1 (118717943): leucine-rich repeats and death domain-containing protein [K10130]
  TLR4 (118716098): toll-like receptor 4 [K10160]
  UBE2I (118703784): SUMO-conjugating enzyme UBC9 isoform X1 [K10577]
  118708238: SUMO-conjugating enzyme UBC9-like [K10577]
  118709170: SUMO-conjugating enzyme UBC9-like [K10577]
  118713624: SUMO-conjugating enzyme UBC9-like [K10577]
  118719852: SUMO-conjugating enzyme UBC9-like [K10577]
  118719895: SUMO-conjugating enzyme UBC9-like [K10577]
  118719908: SUMO-conjugating enzyme UBC9-like [K10577]
  118719944: SUMO-conjugating enzyme UBC9-like [K10577]
  118704430: E3 ubiquitin-protein ligase TRIM47-like [K10652; EC 2.3.2.27]
  TRIM25 (118728033): E3 ubiquitin/ISG15 ligase TRIM25 [K10652; EC 2.3.2.27]
  TNFAIP3 (118705217): tumor necrosis factor alpha-induced protein 3 isoform X1 [K11859; EC 3.4.19.12]
  PTGS2 (118721470): prostaglandin G/H synthase 2 [K11987; EC 1.14.99.1]
  RIGI (118716422): antiviral innate immune response receptor RIG-I isoform X1 [K12646; EC 5.6.2.6]
  TAB3 (118719873): TAK1-binding protein 3 [K12793]
  118726329: C-C motif chemokine 4 [K12964]
  BIRC2 (118712461): baculoviral IAP repeat-containing protein 2 isoform X1 [K16060]
  CCL21 (118716377): C-C motif chemokine 21 [K16062]
  PIAS4 (118731343): E3 SUMO-protein ligase PIAS4 isoform X1 [K16065; EC 2.3.2.27]
  ERC1 (118730861): ELKS/RAB6-interacting/CAST family member 1 [K16072]
  118728056: C-C motif chemokine 13 [K16595]
  PRKCQ (118732153): protein kinase C theta type isoform X1 [K18052; EC 2.7.11.13]
  PRKCB (118731558): protein kinase C beta type isoform X1 [K19662; EC 2.7.11.13]
  CARD10 (118729309): caspase recruitment domain-containing protein 10 [K20912]
  CARD14 (118704481): caspase recruitment domain-containing protein 14 [K20913]
  EDARADD (118727589): ectodysplasin-A receptor-associated adapter protein [K23324]
  PARP1 (118727688): poly [ADP-ribose] polymerase 1 [K24070; EC 2.4.2.30]
  PPP1R13L (118706814): RelA-associated inhibitor [K27356]

The pathway described above: NF-kappa B signaling pathway - Pipistrellus kuhlii (Kuhl's pipistrelle)
KEGG pathway pkl04064
Class: Environmental Information Processing > Signal transduction
